Organism: Beta vulgaris
Source: MapMan bin assignment (PLAZA 5.0)

Genes assigned to this bin (1):
- EL10Ac4g09605

MapMan bin: Protein modification > lipidation > glycophosphatidylinositol (GPI) anchor addition > GPI pre-assembly > phosphoethanolamine transferase-II (PIG-F)
Identifier: 18.3.4.1.7
Parent bin: Protein modification > lipidation > glycophosphatidylinositol (GPI) anchor addition > GPI pre-assembly
